PEQU_04739 targets
Phalaenopsis equestris, PlantRegMap

Genes with the motif in their promoter (269):
PEQU_00021, PEQU_00162, PEQU_00314, PEQU_00535, PEQU_00705, PEQU_00855, PEQU_00964, PEQU_01413, PEQU_01449, PEQU_01606, PEQU_01928, PEQU_02021, PEQU_02193, PEQU_02478, PEQU_02484, PEQU_02570, PEQU_02764, PEQU_02778, PEQU_02814, PEQU_02870, PEQU_03053, PEQU_03128, PEQU_03260, PEQU_03344, PEQU_03410,
PEQU_03853, PEQU_04052, PEQU_04169, PEQU_04464, PEQU_04520, PEQU_04574, PEQU_04763, PEQU_05017, PEQU_05118, PEQU_05271, PEQU_05389, PEQU_05440, PEQU_05478, PEQU_05507, PEQU_05531, PEQU_05652, PEQU_05734, PEQU_05751, PEQU_05897, PEQU_06086, PEQU_06090, PEQU_06168, PEQU_06197, PEQU_06328, PEQU_06388,
PEQU_06453, PEQU_06480, PEQU_06576, PEQU_06592, PEQU_06605, PEQU_06701, PEQU_06801, PEQU_06911, PEQU_07153, PEQU_07189, PEQU_07436, PEQU_07686, PEQU_07795, PEQU_07820, PEQU_07858, PEQU_07921, PEQU_07978, PEQU_08027, PEQU_08243, PEQU_08442, PEQU_08482, PEQU_08486, PEQU_08581, PEQU_08585, PEQU_08826,
PEQU_08840, PEQU_09088, PEQU_09181, PEQU_09189, PEQU_09196, PEQU_09216, PEQU_09217, PEQU_09387, PEQU_09546, PEQU_09704, PEQU_09992, PEQU_10373, PEQU_10421, PEQU_10581, PEQU_10588, PEQU_10744, PEQU_10773, PEQU_10775, PEQU_10879, PEQU_10924, PEQU_10954, PEQU_11079, PEQU_11099, PEQU_11173, PEQU_11409,
PEQU_11475, PEQU_11479, PEQU_11605, PEQU_11690, PEQU_11698, PEQU_11814, PEQU_11990, PEQU_12235, PEQU_12297, PEQU_12389, PEQU_12789, PEQU_12858, PEQU_13004, PEQU_13005, PEQU_13084, PEQU_13197, PEQU_13220, PEQU_13421, PEQU_14609, PEQU_15223, PEQU_15308, PEQU_15392, PEQU_15465, PEQU_15780, PEQU_15824,
PEQU_15835, PEQU_16017, PEQU_16023, PEQU_16054, PEQU_16200, PEQU_16344, PEQU_16432, PEQU_16600, PEQU_16801, PEQU_16839, PEQU_16869, PEQU_16986, PEQU_17009, PEQU_17149, PEQU_17260, PEQU_17347, PEQU_17400, PEQU_17628, PEQU_18081, PEQU_18183, PEQU_18237, PEQU_18539, PEQU_18540, PEQU_18883, PEQU_19202,
PEQU_19214, PEQU_19245, PEQU_19471, PEQU_19771, PEQU_19809, PEQU_19813, PEQU_19834, PEQU_20136, PEQU_20450, PEQU_20718, PEQU_20964, PEQU_21040, PEQU_21057, PEQU_21847, PEQU_22086, PEQU_22243, PEQU_22690, PEQU_22756, PEQU_22972, PEQU_23044, PEQU_23199, PEQU_23247, PEQU_23279, PEQU_23350, PEQU_23591,
PEQU_23624, PEQU_23754, PEQU_23932, PEQU_25260, PEQU_25561, PEQU_25693, PEQU_25694, PEQU_25916, PEQU_26139, PEQU_26298, PEQU_27117, PEQU_27196, PEQU_27271, PEQU_27316, PEQU_27413, PEQU_27599, PEQU_27639, PEQU_28524, PEQU_28687, PEQU_28814, PEQU_28935, PEQU_28936, PEQU_29105, PEQU_29397, PEQU_29405,
PEQU_29663, PEQU_30037, PEQU_30049, PEQU_30121, PEQU_30216, PEQU_30219, PEQU_30781, PEQU_31259, PEQU_31437, PEQU_31535, PEQU_31890, PEQU_31981, PEQU_32371, PEQU_32392, PEQU_32395, PEQU_32757, PEQU_32956, PEQU_33293, PEQU_33486, PEQU_33555, PEQU_33579, PEQU_34116, PEQU_34669, PEQU_34832, PEQU_35115,
PEQU_35243, PEQU_35407, PEQU_35481, PEQU_35519, PEQU_36024, PEQU_36116, PEQU_36176, PEQU_36308, PEQU_36694, PEQU_36862, PEQU_37070, PEQU_37100, PEQU_37353, PEQU_37409, PEQU_37456, PEQU_37568, PEQU_37594, PEQU_37621, PEQU_37786, PEQU_37923, PEQU_37972, PEQU_38509, PEQU_38634, PEQU_38651, PEQU_38861,
PEQU_39003, PEQU_39408, PEQU_39581, PEQU_39621, PEQU_39837, PEQU_39885, PEQU_40182, PEQU_40300, PEQU_40419, PEQU_40821, PEQU_40908, PEQU_41305, PEQU_41371, PEQU_41460, PEQU_41673, PEQU_41906, PEQU_41977, PEQU_42047, PEQU_42190
